Organism: Elstera cyanobacteriorum. Proteins placed by automatic annotation (unreviewed entries).

Sub-pathway: UMP from uracil
Step 1 of 1: uracil phosphoribosyltransferase (EC 2.4.2.9). Genes: upp (CHR90_05970, A0A255XRQ8)
  UMP + diphosphate = 5-phospho-alpha-D-ribose 1-diphosphate + uracil [RHEA:13017]

Pathway: UMP biosynthesis via salvage pathway (pyrimidine metabolism) in Elstera cyanobacteriorum.
